EPHA8
Organism: Bos taurus

Ligands in cell-cell communication lists:
EFNA1 (Ephrin-A1): listed by ConnectomeDB2025; inferred from the human pair; PMID 10515610, 22568954
EFNA2: listed by ConnectomeDB2025; inferred from the human pair; PMID 22568954
EFNA3: listed by ConnectomeDB2025; inferred from the human pair; PMID 22568954
EFNA4: listed by ConnectomeDB2025; inferred from the human pair; PMID 10515610, 22568954
EFNA5: listed by ConnectomeDB2025; inferred from the human pair; PMID 11416136, 22568954